Organism: Micrococcus terreus. Proteins placed by automatic annotation (unreviewed entries).

Sub-pathway: IMP from hypoxanthine
Step 1 of 1: hypoxanthine phosphoribosyltransferase (EC 2.4.2.8). Genes: SAMN04487966_11096 (A0A1I7MQU8)
  GMP + diphosphate = guanine + 5-phospho-alpha-D-ribose 1-diphosphate [RHEA:25424]
  IMP + diphosphate = hypoxanthine + 5-phospho-alpha-D-ribose 1-diphosphate [RHEA:17973]

Pathway: IMP biosynthesis via salvage pathway (purine metabolism) in Micrococcus terreus.
